ecModel_batch (Yeast-Species-GEMs, ec_Schizosaccharomyces_pombe_GEM): Reactions with no subsystem (part 1 of 17)
Organism: Schizosaccharomyces pombe
3522 reactions and 790 genes.

- 4-hydroxybenzoyl-CoA + H2O -> 4-hydroxybenzoate + coenzyme A + H+ in the mitochondrion. 4-hydroxybenzoate formation, no gene assigned.
- 4-hydroxybenzoate [mitochondrion] -> 4-hydroxybenzoate [cytoplasm]. 4-hydroxybenzoate transport (reversible), no gene assigned.
- 4-hydroxybenzoate [cytoplasm] -> 4-hydroxybenzoate [mitochondrion]. 4-hydroxybenzoate transport, no gene assigned.
- coenzyme A + L-2-amino-3-oxobutanoate -> acetyl-CoA + L-glycine in the cytoplasm. glycine C-acetyltransferase, no gene assigned.
- 2-methylbutanol + acetyl-CoA -> 2-methylbutyl acetate + coenzyme A in the cytoplasm. alcohol acetyltransferase (2-methylbutanol) (EC 2.3.1.84), encoded by ATF1.
- 2-methylbutyl acetate [cytoplasm] -> 2-methylbutyl acetate [extracellular]. 2-methylbutyl transport, no gene assigned.
- acetyl-CoA + ethanol -> coenzyme A + ethyl acetate in the cytoplasm. alcohol acetyltransferase (ethanol) (EC 2.3.1.84), encoded by ATF1.
- ethyl acetate [cytoplasm] -> ethyl acetate [extracellular]. acetic ester transport, no gene assigned.
- ethyl acetate + H2O + 0.0011478 prot_O74648 -> acetate + ethanol + H+ in the cytoplasm. ethyl acetate-hydrolyzing esterase (No1), encoded by IAH1.
- acetate [cytoplasm] -> acetate [extracellular]. acetate transport, encoded by ADY2.
- acetate [extracellular] -> acetate [cytoplasm]. acetate transport (reversible), encoded by ADY2.
- acetate [cytoplasm] -> acetate [nucleus]. acetate transport, no gene assigned.
- acetate [nucleus] -> acetate [cytoplasm]. acetate transport (reversible), no gene assigned.
- acetate + H+ + Hydroquinone -> H2O + 4-hydroxyphenyl acetate in the cytoplasm. Carboxylic ester hydrolases (EC 3.1.1.-, 3.1.1.2), no gene assigned.
- acetate [cytoplasm] -> acetate [endoplasmic reticulum]. acetate transport, no gene assigned.
- acetate [endoplasmic reticulum] -> acetate [cytoplasm]. acetate transport (reversible), no gene assigned.
- acetate + L-methionine -> H2O + N(alpha)-acetyl-L-methionine in the cytoplasm. N-Acyl-Aliphatic-L-Amino Acid Amidohydrolase (reversible) (EC 3.5.1.14), no gene assigned.
- H2O + N(alpha)-acetyl-L-methionine -> acetate + L-methionine in the cytoplasm. N-Acyl-Aliphatic-L-Amino Acid Amidohydrolase (EC 3.5.1.14), no gene assigned.
- acetate + ornithine -> H2O + N(2)-acetyl-L-ornithine in the cytoplasm. N2-Acetyl-L-ornithine amidohydrolase (reversible) (EC 3.5.1.14, 3.5.1.16), encoded by YJ75_SCHPO.
- H2O + N(2)-acetyl-L-ornithine -> acetate + ornithine in the cytoplasm. N2-Acetyl-L-ornithine amidohydrolase (EC 3.5.1.14, 3.5.1.16), encoded by YJ75_SCHPO.
- H+ [cytoplasm] + ornithine [cytoplasm] -> H+ [extracellular] + ornithine [extracellular]. orntithine transport (reversible), encoded by CAN1 or GAP1.
- H+ [extracellular] + ornithine [extracellular] -> H+ [cytoplasm] + ornithine [cytoplasm]. orntithine transport, encoded by CAN1 or GAP1.
- NADPH + ornithine + oxygen + 0.00022222 prot_Q9P7T0 -> H2O + NADP(+) + N(5)-hydroxy-L-ornithine in the cytoplasm. L-ornithine,DPH:oxygen oxidoreductase (N5-hydroxylating) (No1), encoded by SIDA_SCHPO.
- NADP(+) [cytoplasm] -> NADP(+) [endoplasmic reticulum]. NADP(+) transport, no gene assigned.
- NADP(+) [endoplasmic reticulum] -> NADP(+) [cytoplasm]. NADP(+) transport (reversible), no gene assigned.
- NADP(+) [cytoplasm] -> NADP(+) [endoplasmic reticulum membrane]. NADP(+) transport, cytoplasm-ER membrane, no gene assigned.
- NADP(+) [endoplasmic reticulum membrane] -> NADP(+) [cytoplasm]. NADP(+) transport, cytoplasm-ER membrane (reversible), no gene assigned.
- NADP(+) [cytoplasm] -> NADP(+) [lipid particle]. NADP(+) transport, cytoplasm-lipid particle, no gene assigned.
- NADP(+) [lipid particle] -> NADP(+) [cytoplasm]. NADP(+) transport, cytoplasm-lipid particle (reversible), no gene assigned.
- coenzyme A + NADP(+) + 3-oxopropanoate -> acetyl-CoA + carbon dioxide + NADPH in the cytoplasm. 3-Oxopropanoate:NADP+ oxidoreductase (decarboxylating, CoA-acetylating) (EC 1.2.1.-, 1.2.1.18), no gene assigned.
- acetyl-CoA + isoamylol -> coenzyme A + isoamyl acetate in the cytoplasm. alcohol acetyltransferase (isoamyl alcohol) (EC 2.3.1.84), encoded by ATF1.
- isoamyl acetate [cytoplasm] -> isoamyl acetate [extracellular]. isoamyl acetate transport, no gene assigned.
- H2O + isoamyl acetate + 2.5253e-05 prot_O74648 -> acetate + H+ + isoamylol in the cytoplasm. isoamyl acetate-hydrolyzing esterase (No1), encoded by IAH1.
- isoamylol [cytoplasm] -> isoamylol [extracellular]. isoamyl alcohol transport, no gene assigned.
- isoamylol [extracellular] -> isoamylol [cytoplasm]. isoamyl alcohol transport (reversible), no gene assigned.
- isoamylol [cytoplasm] -> isoamylol [mitochondrion]. isoamyl alcohol transport, no gene assigned.
- isoamylol [mitochondrion] -> isoamylol [cytoplasm]. isoamyl alcohol transport (reversible), no gene assigned.
- acetyl-CoA + isobutanol -> coenzyme A + isobutyl acetate in the cytoplasm. alcohol acetyltransferase (isobutyl alcohol) (EC 2.3.1.84), encoded by ATF1.
- isobutyl acetate [cytoplasm] -> isobutyl acetate [extracellular]. isobutyl acetate transport, no gene assigned.
- H2O + isobutyl acetate + 2.5253e-05 prot_O74648 -> acetate + H+ + isobutanol in the cytoplasm. isobutyl acetate-hydrolyzing esterase (No1), encoded by IAH1.
- isobutanol [cytoplasm] -> isobutanol [extracellular]. isobutyl alcohol transport, no gene assigned.
- isobutanol [extracellular] -> isobutanol [cytoplasm]. isobutyl alcohol transport (reversible), no gene assigned.
- isobutanol [cytoplasm] -> isobutanol [mitochondrion]. isobutyl alcohol transport, no gene assigned.
- isobutanol [mitochondrion] -> isobutanol [cytoplasm]. isobutyl alcohol transport (reversible), no gene assigned.
- 2-phenylethanol + acetyl-CoA -> coenzyme A + phenethyl acetate in the cytoplasm. alcohol acetyltransferase (phenylethanol alcohol) (EC 2.3.1.84), encoded by ATF1.
- phenethyl acetate [cytoplasm] -> phenethyl acetate [extracellular]. phenethyl acetate transport, no gene assigned.
- acetyl-CoA [cytoplasm] -> acetyl-CoA [nucleus]. acetyl-CoA transport, no gene assigned.
- acetyl-CoA [nucleus] -> acetyl-CoA [cytoplasm]. acetyl-CoA transport (reversible), no gene assigned.
- acetyl-CoA + spermidine -> coenzyme A + H+ + N(1)-acetylspermidine in the cytoplasm. spermidine acetyltransferase, no gene assigned.
- acetyl-CoA + [protein]-L-lysine -> coenzyme A + H+ + [protein]-N(6)-acetyl-L-lysine in the cytoplasm. D-amino-acid N-acetyltransferase HPA3 (DNT) (EC 2.3.1.36) (EC 2.3.1.48) (Histone and other protein acetyltransferase 3), encoded by HPA3.
- coenzyme A + H+ + [protein]-N(6)-acetyl-L-lysine -> acetyl-CoA + [protein]-L-lysine in the cytoplasm. D-amino-acid N-acetyltransferase HPA3 (DNT) (EC 2.3.1.36) (EC 2.3.1.48) (Histone and other protein acetyltransferase 3) (reversible), encoded by HPA3.
- acetyl-CoA + L-cysteine -> coenzyme A + H+ + N-acetyl-L-cysteine in the cytoplasm. Amino-Acid N-Acetyltransferase (reversible), no gene assigned.
- coenzyme A + H+ + N-acetyl-L-cysteine -> acetyl-CoA + L-cysteine in the cytoplasm. Amino-Acid N-Acetyltransferase, no gene assigned.
- acetyl-CoA + L-serine -> pmet_r_0992 in the cytoplasm. serine O-acetyltransferase (arm), encoded by (NAT1 and NAT2 and ARD1) or (NAT1 and NAT2) or SAT_SCHPO.
- pmet_r_0992 + 9.2593e-05 prot_O74985 + 9.2593e-05 prot_Q9URV4 + 9.2593e-05 prot_Q9UTI3 -> coenzyme A + O-acetyl-L-serine in the cytoplasm. serine O-acetyltransferase (No1), encoded by NAT1 and NAT2 and ARD1.
- O-acetyl-L-serine [cytoplasm] -> O-acetyl-L-serine [mitochondrion]. O-acetyl-L-serine transport, no gene assigned.
- O-acetyl-L-serine [mitochondrion] -> O-acetyl-L-serine [cytoplasm]. O-acetyl-L-serine transport (reversible), no gene assigned.
- O-acetyl-L-serine [mitochondrion] + hydrogen sulfide [mitochondrion] + 1.1973e-06 prot_P87131 [cytoplasm] -> acetate [mitochondrion] + L-cysteine [mitochondrion]. O3-acetyl-L-serine:hydrogen-sulfide 2-amino-2-carboxyethyltransferase; O3-acetyl-L-serine acetate-lyase (adding hydrogen sulfide) (No1), encoded by MCY1.
- acetate [mitochondrion] + L-cysteine [mitochondrion] + 1.2801e-07 prot_P87131 [cytoplasm] -> O-acetyl-L-serine [mitochondrion] + hydrogen sulfide [mitochondrion]. O3-acetyl-L-serine:hydrogen-sulfide 2-amino-2-carboxyethyltransferase; O3-acetyl-L-serine acetate-lyase (adding hydrogen sulfide) (reversible) (No1), encoded by MCY1.
- hydrogen sulfide [mitochondrion] -> hydrogen sulfide [cytoplasm]. hydrogen sulfide transport (reversible), no gene assigned.
- hydrogen sulfide + 2 oxygen -> H+ + sulphate in the cytoplasm. Hydrogen sulfide oxidation, no gene assigned.
- sulphate [cytoplasm] -> sulphate [endoplasmic reticulum]. Putative sulfate transporter YPR003C, encoded by YPR003C.
- sulphate [endoplasmic reticulum] -> sulphate [cytoplasm]. Putative sulfate transporter YPR003C (reversible), encoded by YPR003C.
- 3.04e-05 iron(2+) + 0.00363 potassium + 0.00397 sodium + 0.02 sulphate + 0.00129 chloride + 0.00273 Mn(2+) + 0.000748 Zn(2+) + 0.00124254 Mg(2+) -> ion in the cytoplasm. ion pseudoreaction, no gene assigned.
- 79.1968 ATP + 79.1968 H2O + lipid + protein + carbohydrate + RNA + DNA + cofactor + ion -> 79.1968 ADP + biomass + 79.1968 H+ + 79.1968 phosphate in the cytoplasm. biomass pseudoreaction, no gene assigned.
- hydrogen sulfide [cytoplasm] -> hydrogen sulfide [mitochondrion]. hydrogen sulfide transport, no gene assigned.
- hydrogen sulfide + O-succinyl-L-homoserine + 5.913e-06 prot_O74314 -> L-homocysteine + succinate in the cytoplasm. O4-succinyl-L-homoserine:hydrogen sulfide S-(3-amino-3-carboxypropyl)transferase; O-succinyl-L-homoserine succinate-lyase (adding hydrogen sulfide) (No1), no gene assigned.
- L-homocysteine + succinate + 5.913e-06 prot_O74314 -> hydrogen sulfide + O-succinyl-L-homoserine in the cytoplasm. O4-succinyl-L-homoserine:hydrogen sulfide S-(3-amino-3-carboxypropyl)transferase; O-succinyl-L-homoserine succinate-lyase (adding hydrogen sulfide) (reversible) (No1), no gene assigned.
- H2O + O-succinyl-L-homoserine + 5.913e-06 prot_O74314 -> 2-oxobutanoate + ammonium + H+ + succinate in the cytoplasm. O-Succinyl-L-homoserine succinate-lyase (deaminating; 2-oxobutanoate-forming) (No1), encoded by YML082W.
- 2-oxobutanoate [cytoplasm] -> 2-oxobutanoate [mitochondrion]. 2-oxobutanoate transporter, no gene assigned.
- 2-oxobutanoate [mitochondrion] -> 2-oxobutanoate [cytoplasm]. 2-oxobutanoate transporter (reversible), no gene assigned.
- 2-oxobutanoate + L-glutamate -> 2-oxoglutarate + 2-aminobutanoate in the cytoplasm. 2-aminobutanoate:2-oxoglutarate aminotransferase (EC 2.6.1.42), no gene assigned.
- 2-oxoadipic acid [mitochondrion] + 2-oxoglutarate [cytoplasm] -> 2-oxoadipic acid [cytoplasm] + 2-oxoglutarate [mitochondrion]. 2-oxoadipate and 2-oxoglutarate transport, encoded by ODC2 or ODC1.
- 2-oxoadipic acid [cytoplasm] + 2-oxoglutarate [mitochondrion] -> 2-oxoadipic acid [mitochondrion] + 2-oxoglutarate [cytoplasm]. 2-oxoadipate and 2-oxoglutarate transport (reversible), encoded by ODC2 or ODC1.
- 2-oxoglutarate [cytoplasm] + citrate [mitochondrion] -> 2-oxoglutarate [mitochondrion] + citrate [cytoplasm]. AKG transporter, mitochonrial, encoded by YHM2.
- (S)-malate [cytoplasm] + 2-oxoglutarate [mitochondrion] -> (S)-malate [mitochondrion] + 2-oxoglutarate [cytoplasm]. oxoglutarate/malate exchange, encoded by ODC2 or ODC1.
- (S)-malate [mitochondrion] + citrate [cytoplasm] -> (S)-malate [cytoplasm] + citrate [mitochondrion]. citrate transport, encoded by CTP1.
- (S)-malate [cytoplasm] + citrate [peroxisome] -> (S)-malate [peroxisome] + citrate [cytoplasm]. citrate/malate antiport, no gene assigned.
- (S)-malate [peroxisome] + oxaloacetate [cytoplasm] -> (S)-malate [cytoplasm] + oxaloacetate [peroxisome]. malate/oxaloacetate shuttle, no gene assigned.
- (S)-malate [cytoplasm] + citrate [mitochondrion] -> (S)-malate [mitochondrion] + citrate [cytoplasm]. citrate transport (reversible), encoded by CTP1.
- citrate [cytoplasm] + phosphoenolpyruvate [mitochondrion] -> citrate [mitochondrion] + phosphoenolpyruvate [cytoplasm]. citrate transport, encoded by CTP1.
- citrate [mitochondrion] + phosphoenolpyruvate [cytoplasm] -> citrate [cytoplasm] + phosphoenolpyruvate [mitochondrion]. citrate transport (reversible), encoded by CTP1.
- citrate [cytoplasm] + isocitrate [mitochondrion] -> citrate [mitochondrion] + isocitrate [cytoplasm]. citrate transport, encoded by CTP1.
- citrate [mitochondrion] + isocitrate [cytoplasm] -> citrate [cytoplasm] + isocitrate [mitochondrion]. citrate transport (reversible), encoded by CTP1.
- citrate [cytoplasm] + isocitrate [peroxisome] -> citrate [peroxisome] + isocitrate [cytoplasm]. citrate/isocitrate antiport, no gene assigned.
- citrate [peroxisome] + isocitrate [cytoplasm] -> citrate [cytoplasm] + isocitrate [peroxisome]. citrate/isocitrate antiport (reversible), no gene assigned.
- 2-oxoglutarate [mitochondrion] + citrate [cytoplasm] -> 2-oxoglutarate [cytoplasm] + citrate [mitochondrion]. AKG transporter, mitochonrial (reversible), encoded by YHM2.
- 2-oxoglutarate [cytoplasm] -> 2-oxoglutarate [nucleus]. 2-oxoglutarate transport, no gene assigned.
- 2-oxoglutarate [nucleus] -> 2-oxoglutarate [cytoplasm]. 2-oxoglutarate transport (reversible), no gene assigned.
- 2-oxoglutarate [cytoplasm] -> 2-oxoglutarate [peroxisome]. AKG transporter, peroxisome, no gene assigned.
- 2-oxoglutarate [peroxisome] -> 2-oxoglutarate [cytoplasm]. AKG transporter, peroxisome (reversible), no gene assigned.
- (S)-malate [extracellular] + 2-oxoglutarate [cytoplasm] -> (S)-malate [cytoplasm] + 2-oxoglutarate [extracellular]. alpha-ketoglutarate/malate transporter, no gene assigned.
- (S)-malate [cytoplasm] + 2-oxoglutarate [extracellular] -> (S)-malate [extracellular] + 2-oxoglutarate [cytoplasm]. alpha-ketoglutarate/malate transporter (reversible), no gene assigned.
- (S)-malate [extracellular] -> (S)-malate [cytoplasm]. L-malate transport, no gene assigned.
- (S)-malate [cytoplasm] -> (S)-malate [extracellular]. L-malate transport (reversible), no gene assigned.
- (S)-malate [cytoplasm] + oxaloacetate [peroxisome] -> (S)-malate [peroxisome] + oxaloacetate [cytoplasm]. malate/oxaloacetate shuttle (reversible), no gene assigned.
- (S)-malate [peroxisome] + citrate [cytoplasm] -> (S)-malate [cytoplasm] + citrate [peroxisome]. citrate/malate antiport (reversible), no gene assigned.
- H+ [cytoplasm] + oxaloacetate [cytoplasm] -> H+ [mitochondrion] + oxaloacetate [mitochondrion]. oxaloacetate transport, encoded by OAC1.
- oxaloacetate [cytoplasm] -> oxaloacetate [extracellular]. oxaloacetate transport, no gene assigned.
- oxaloacetate [extracellular] -> oxaloacetate [cytoplasm]. oxaloacetate transport (reversible), no gene assigned.
- glyoxylate + oxaloacetate -> 3-oxalomalate(3-) in the cytoplasm. 3-oxalomalate glyoxylate-lyase (oxaloacetate-forming) (reversible) (EC 4.1.3.13), no gene assigned.
- 3-oxalomalate(3-) -> glyoxylate + oxaloacetate in the cytoplasm. 3-oxalomalate glyoxylate-lyase (oxaloacetate-forming) (EC 4.1.3.13), no gene assigned.
- glyoxylate [cytoplasm] -> glyoxylate [extracellular]. glyoxylate transport, encoded by AQR1.
- glyoxylate [extracellular] -> glyoxylate [cytoplasm]. glyoxylate transport (reversible), encoded by AQR1.
- glyoxylate [cytoplasm] -> glyoxylate [peroxisome]. glyoxylate transport, no gene assigned.
- glyoxylate [peroxisome] -> glyoxylate [cytoplasm]. glyoxylate transport (reversible), no gene assigned.
- glyoxylate + H2O + propionyl-CoA -> coenzyme A + H+ + (2R,3S)-3-methylmalate in the cytoplasm. malate/beta-methylmalate synthase (EC 2.3.3.-), no gene assigned.
- NAD + (2R,3S)-3-methylmalate -> 2-oxobutanoate + carbon dioxide + NADH in the cytoplasm. (2R,3S)-3-methylmalate:NAD+ oxidoreductase (EC 1.1.1.-, 1.1.1.85), no gene assigned.
- 2-oxobutanoate + ammonium + H+ + succinate + 5.913e-06 prot_O74314 -> H2O + O-succinyl-L-homoserine in the cytoplasm. O-Succinyl-L-homoserine succinate-lyase (deaminating; 2-oxobutanoate-forming) (reversible) (No1), encoded by YML082W.
- glyoxylate + 3 H+ + propionyl-CoA -> 2-hydroxyglutarate in the cytoplasm. seed:rxn00681 (reversible), no gene assigned.
- NAD + 2-hydroxyglutarate -> 2-oxoglutarate + H+ + NADH in the cytoplasm. phosphoglycerate dehydrogenase (EC 1.1.1.95), no gene assigned.
- 2-oxoglutarate + L-alanine -> L-glutamate + pyruvate in the cytoplasm. L-Alanine:2-oxoglutarate aminotransferase (EC 2.6.1.2), encoded by ALT2.
- L-glutamate [cytoplasm] -> L-glutamate [nucleus]. L-glutamate transport, no gene assigned.
- L-glutamate [nucleus] -> L-glutamate [cytoplasm]. L-glutamate transport (reversible), no gene assigned.
- H+ [cytoplasm] + L-glutamate [cytoplasm] -> H+ [extracellular] + L-glutamate [extracellular]. L-glutamate transport (reversible), encoded by AGP1 or AGP3 or GAP1 or DIP5.
- H+ [extracellular] + L-glutamate [extracellular] -> H+ [cytoplasm] + L-glutamate [cytoplasm]. L-glutamate transport, encoded by AGP1 or AGP3 or GAP1 or DIP5.
- L-aspartate [peroxisome] + L-glutamate [cytoplasm] -> L-aspartate [cytoplasm] + L-glutamate [peroxisome]. aspartate-glutamate transporter (reversible), no gene assigned.
- L-aspartate [cytoplasm] + L-glutamate [peroxisome] -> L-aspartate [peroxisome] + L-glutamate [cytoplasm]. aspartate-glutamate transporter, no gene assigned.
- H+ + 3 H2O + L-glutamate + phosphate + pyridoxal 5'-phosphate -> glyceraldehyde 3-phosphate + L-glutamine + aldehydo-D-ribose 5-phosphate in the cytoplasm. D-ribose 5-phosphate,D-glyceraldehyde 3-phosphate pyridoxal 5-phosphate-lyase (glutamine-hydrolyzing) (reversible) (EC 4.3.3.6, 3.5.1.2), encoded by SNO3 or SNO2.
- glyceraldehyde 3-phosphate + L-glutamine + aldehydo-D-ribose 5-phosphate -> H+ + 3 H2O + L-glutamate + phosphate + pyridoxal 5'-phosphate in the cytoplasm. D-ribose 5-phosphate,D-glyceraldehyde 3-phosphate pyridoxal 5-phosphate-lyase (glutamine-hydrolyzing) (EC 4.3.3.6, 3.5.1.2), encoded by SNO3 or SNO2.
- L-glutamate + pyruvate -> 2-oxoglutarate + L-alanine in the cytoplasm. L-Alanine:2-oxoglutarate aminotransferase (reversible) (EC 2.6.1.2), encoded by ALT2.
- 2-oxoglutarate + beta-alanine -> L-glutamate + 3-oxopropanoate in the cytoplasm. beta-alanine:2-oxoglutarate aminotransferase (EC 2.6.1.19, 2.6.1.55), no gene assigned.
- L-glutamate + 3-oxopropanoate -> 2-oxoglutarate + beta-alanine in the cytoplasm. beta-alanine:2-oxoglutarate aminotransferase (reversible) (EC 2.6.1.19, 2.6.1.55), no gene assigned.
- 2-oxoglutarate [cytoplasm] -> 2-oxoglutarate [extracellular]. 2-oxoglutarate transport (reversible), no gene assigned.
- 2-oxoglutarate [extracellular] -> 2-oxoglutarate [cytoplasm]. 2-oxoglutarate transport, no gene assigned.
- 2-oxoglutarate + ammonium -> H2O + 2-Oxoglutaramate in the cytoplasm. Monoamide of a dicarboxylic acid amidohydrolase (reversible) (EC 3.5.1.3), encoded by NIT3.
- H2O + 2-Oxoglutaramate -> 2-oxoglutarate + ammonium in the cytoplasm. Monoamide of a dicarboxylic acid amidohydrolase (EC 3.5.1.3), encoded by NIT3.
- 2-oxoglutarate + 2-aminobutanoate -> 2-oxobutanoate + L-glutamate in the cytoplasm. 2-aminobutanoate:2-oxoglutarate aminotransferase (reversible) (EC 2.6.1.42), no gene assigned.
- 4-methylthio-2-oxobutanoate + L-glutamate -> pmet_r_0026 in the cytoplasm. 2-keto-4-methylthiobutyrate transamination (arm), encoded by BAT1 or BAT2 or ARO8.
- pmet_r_0026 + 2.584e-07 prot_O14370 -> 2-oxoglutarate + L-methionine in the cytoplasm. 2-keto-4-methylthiobutyrate transamination (No1), encoded by BAT1.
- 2-oxoglutarate + H+ + NADH -> NAD + 2-hydroxyglutarate in the cytoplasm. phosphoglycerate dehydrogenase (reversible) (EC 1.1.1.95), no gene assigned.
- 2-hydroxyglutarate -> glyoxylate + 3 H+ + propionyl-CoA in the cytoplasm. seed:rxn00681, no gene assigned.
- glyoxylate + H+ + NADH + 5.5556e-07 prot_O14075 -> NAD + glycolate in the cytoplasm. Glycolate:NAD+ oxidoreductase (reversible) (No1), encoded by GOR1.
- NAD + glycolate + 0.00014393 prot_O14075 -> glyoxylate + H+ + NADH in the cytoplasm. Glycolate:NAD+ oxidoreductase (No1), encoded by GOR1.
- oxygen + glycolate + 1.4077e-06 prot_Q9HDX2 -> glyoxylate + hydrogen peroxide in the cytoplasm. glycolate:oxygen 2-oxidoreductase (No1), encoded by YKN3_SCHPO.
- ATP [cytoplasm] + H2O [cytoplasm] + propionyl-CoA [cytoplasm] -> ADP [mitochondrion] + H+ [mitochondrion] + phosphate [mitochondrion] + propionyl-CoA [mitochondrion]. propionyl-CoA transport, no gene assigned.
- 2-oxoglutarate + oxygen + taurine + 4.1459e-06 prot_B5BP48 -> aminoacetaldehyde + carbon dioxide + H+ + succinate + sulphite in the cytoplasm. taurine dioxygenase (No1), encoded by JLP1.
- FAD + succinate -> FADH2 + fumarate in the cytoplasm. soluble fumarate reductase (reversible) (EC 1.3.1.6), encoded by FRD1.
- FADH2 + fumarate -> FAD + succinate in the cytoplasm. soluble fumarate reductase (EC 1.3.1.6), encoded by FRD1.
- FMN + succinate -> FMNH2 + fumarate in the cytoplasm. fumarate reductase (FMN) (reversible) (EC 1.3.1.6), encoded by FRD1.
- FMNH2 + fumarate -> FMN + succinate in the cytoplasm. fumarate reductase (FMN) (EC 1.3.1.6), encoded by FRD1.
- FMN + H+ + NADH + 1.4775e-05 prot_Q9USJ6 -> FMNH2 + NAD in the cytoplasm. FMN reductase (No1), encoded by LOT6.
- FMNH2 + oxygen + 2-hydroxyethane-1-sulfonate -> FMN + glycolaldehyde + H+ + H2O + sulphite in the cytoplasm. FMNH2-dependent alkanesulfonate monooxygenase (EC 1.14.14.5), no gene assigned.
- FMN + H+ + NADPH + 4.0026e-07 prot_Q9USJ6 -> FMNH2 + NADP(+) in the cytoplasm. FMN reductase (No1), encoded by LOT6.
- NADP(+) + (R)-2,3-dihydroxy-3-methylbutanoate -> H+ + NADPH + 3-hydroxy-3-methyl-2-oxobutanoate in the cytoplasm. (R)-2,3-Dihydroxy-3-methylbutanoate:NADP+ oxidoreductase (isomerizing) (EC 1.1.1.86), no gene assigned.
- H+ + NADPH + 3-hydroxy-3-methyl-2-oxobutanoate -> NADP(+) + (R)-2,3-dihydroxy-3-methylbutanoate in the cytoplasm. (R)-2,3-Dihydroxy-3-methylbutanoate:NADP+ oxidoreductase (isomerizing) (reversible) (EC 1.1.1.86), no gene assigned.
- NADP(+) + (R)-2,3-dihydroxy-3-methylbutanoate -> H+ + NADPH + (2S)-2-acetolactate in the cytoplasm. (R)-2,3-dihydroxy-3-methylbutanoate:NADP+ oxidoreductase (isomerizing) (EC 1.1.1.383, 1.1.1.86), no gene assigned.
- H+ + NADPH + (2S)-2-acetolactate -> NADP(+) + (R)-2,3-dihydroxy-3-methylbutanoate in the cytoplasm. (R)-2,3-dihydroxy-3-methylbutanoate:NADP+ oxidoreductase (isomerizing) (reversible) (EC 1.1.1.383, 1.1.1.86), no gene assigned.
- H2O + NADP(+) + juvenile hormone III carboxylate -> H+ + NADPH + oxygen + Farnesoic acid in the cytoplasm. (2E,6E)-farnesoate,[reduced DPH---hemoprotein reductase]:oxygen oxidoreductase (EC 1.14.13.203), no gene assigned.
- H+ [cytoplasm] + 2 iron(2+) [cytoplasm] + NADP(+) [cytoplasm] -> NADPH [cytoplasm] + 2 iron(3+) [extracellular]. Fe(II):NADP+ oxidoreductase (reversible) (EC 1.16.1.7), encoded by FRE2 or FRE4.
- NADPH [cytoplasm] + 2 iron(3+) [extracellular] -> H+ [cytoplasm] + 2 iron(2+) [cytoplasm] + NADP(+) [cytoplasm]. Fe(II):NADP+ oxidoreductase (EC 1.16.1.7), encoded by FRE2 or FRE4.
- iron(2+) [cytoplasm] -> iron(2+) [mitochondrion]. iron (II) transport, encoded by MRS3 or MRS4.
- 4 H+ [mitochondrion] + 4 iron(2+) [mitochondrion] + oxygen [mitochondrion] + 0.00012626 prot_O74831 [cytoplasm] -> 2 H2O [mitochondrion] + 4 iron(3+) [mitochondrion]. Fe(II):oxygen oxidoreductase; Fe2+:oxygen oxidoreductase (No1), encoded by YFH1.
- 2 H2O [mitochondrion] + 4 iron(3+) [mitochondrion] + 0.00012626 prot_O74831 [cytoplasm] -> 4 H+ [mitochondrion] + 4 iron(2+) [mitochondrion] + oxygen [mitochondrion]. Fe(II):oxygen oxidoreductase; Fe2+:oxygen oxidoreductase (reversible) (No1), encoded by YFH1.
- H+ [cytoplasm] + 2 iron(2+) [cytoplasm] + NADP(+) [cytoplasm] -> NADPH [cytoplasm] + 2 iron(3+) [vacuole]. Fe(II):NADP+ oxidoreductase (reversible) (EC 1.16.1.7), encoded by FRE6.
- NADPH [cytoplasm] + 2 iron(3+) [vacuole] -> H+ [cytoplasm] + 2 iron(2+) [cytoplasm] + NADP(+) [cytoplasm]. Fe(II):NADP+ oxidoreductase (EC 1.16.1.7), encoded by FRE6.
- NADP(+) + xylitol -> H+ + NADPH + L-xylulose in the cytoplasm. Xylitol:NADP+ 4-oxidoreductase (L-xylulose-forming) (reversible) (EC 1.1.1.10), no gene assigned.
- H+ + NADPH + L-xylulose -> NADP(+) + xylitol in the cytoplasm. Xylitol:NADP+ 4-oxidoreductase (L-xylulose-forming) (EC 1.1.1.10), no gene assigned.
- NADP(+) + (S)-benzoin + 2.6773e-06 prot_O14351 -> H+ + NADPH + benzil in the cytoplasm. Benzil reductase ((S)-benzoin forming) IRC24 (EC 1.1.1.320) (Increased recombination centers protein 24) (No1), encoded by IRC24.
- H+ + NADPH + benzil + 7.716e-08 prot_O14351 -> NADP(+) + (S)-benzoin in the cytoplasm. Benzil reductase ((S)-benzoin forming) IRC24 (EC 1.1.1.320) (Increased recombination centers protein 24) (reversible) (No1), encoded by IRC24.
- NADP(+) + pyridoxine + 2.6773e-06 prot_O94521 -> H+ + NADPH + pyridoxal in the cytoplasm. Pyridoxine:NADP+ 4-oxidoreductase (No1), encoded by YPR127W.
- H+ + NADPH + pyridoxal + 7.716e-08 prot_O94521 -> NADP(+) + pyridoxine in the cytoplasm. Pyridoxine:NADP+ 4-oxidoreductase (reversible) (No1), encoded by YPR127W.
- D-xylose + NADP(+) + 1.2742e-05 prot_Q9UT60 -> H+ + NADPH + D-xylono-1,5-lactone in the cytoplasm. D-xylose:DP+ 1-oxidoreductase (No1), encoded by XDH_SCHPO.
- H+ + NADPH + D-xylono-1,5-lactone + 1.2742e-05 prot_Q9UT60 -> D-xylose + NADP(+) in the cytoplasm. D-xylose:DP+ 1-oxidoreductase (reversible) (No1), encoded by XDH_SCHPO.
- D-xylose [cytoplasm] -> D-xylose [extracellular]. D-xylose transport (reversible), encoded by HXT4.
- D-xylose [extracellular] -> D-xylose [cytoplasm]. D-xylose transport, encoded by HXT4.
- H2O + NADP(+) + betaine aldehyde + 8.2672e-05 prot_O59808 -> 2 H+ + NADPH + betaine in the cytoplasm. p-Cumic alcohol:DP+ oxidoreductase (No1), encoded by BADH_SCHPO.
- 2 H+ + NADH + betaine + 6.5359e-05 prot_O59808 -> H2O + NAD + betaine aldehyde in the cytoplasm. p-cumic alcohol:D+ oxidoreductase (reversible) (No1), encoded by BADH_SCHPO.
- H2O + NAD + betaine aldehyde + 8.2672e-05 prot_O59808 -> 2 H+ + NADH + betaine in the cytoplasm. p-cumic alcohol:D+ oxidoreductase (No1), encoded by BADH_SCHPO.
- 2 H+ + NADPH + betaine + 6.5359e-05 prot_O59808 -> H2O + NADP(+) + betaine aldehyde in the cytoplasm. p-Cumic alcohol:DP+ oxidoreductase (reversible) (No1), encoded by BADH_SCHPO.
- NADP(+) + 1,2-dihydronaphthalene-1,2-diol + 1.2742e-05 prot_Q9UT60 -> H+ + NADPH + naphthalene-1,2-diol in the cytoplasm. 1,2-Dihydronaphthalene-1,2-diol dehydrogenase (No1), encoded by XDH_SCHPO.
- NADP(+) + 2 1,4-benzosemiquinone + 6.6613e-05 prot_O74489 -> H+ + NADPH + 2 quinone in the cytoplasm. NADPH2:quinone oxidoreductase (reversible) (No1), encoded by ZTA1.
- H+ + NADPH + 2 quinone + 6.6613e-05 prot_O74489 -> NADP(+) + 2 1,4-benzosemiquinone in the cytoplasm. NADPH2:quinone oxidoreductase (No1), encoded by ZTA1.
- D-glucitol + NADP(+) -> pmet_r_5174_REV in the cytoplasm. D-glucitol:DP+ oxidoreductase (reversible) (arm), encoded by YF3H_SCHPO or YQ53_SCHPO.
- 2.6773e-06 prot_O13908 + pmet_r_5174_REV -> H+ + L-sorbose + NADPH in the cytoplasm. D-glucitol:DP+ oxidoreductase (reversible) (No1), encoded by YF3H_SCHPO.
- L-sorbose [cytoplasm] -> L-sorbose [extracellular]. L-sorbose transport (reversible), encoded by HXT15 or HXT7 or HXT6 or HXT3 or HXT13 or HXT10 or HXT4 or HXT1 or HXT5 or HXT8 or HXT9 or HXT16 or HXT2 or HXT17 or HXT11.
- L-sorbose [extracellular] -> L-sorbose [cytoplasm]. L-sorbose transport, encoded by HXT15 or HXT7 or HXT6 or HXT3 or HXT13 or HXT10 or HXT4 or HXT1 or HXT5 or HXT8 or HXT9 or HXT16 or HXT2 or HXT17 or HXT11.
- H+ + L-sorbose + NADH -> NAD + L-iditol in the cytoplasm. D-Iditol:NAD+ 2-oxidoreductase (reversible) (EC 1.1.1.14), encoded by SOR2.
- NAD + L-iditol -> H+ + L-sorbose + NADH in the cytoplasm. D-Iditol:NAD+ 2-oxidoreductase (EC 1.1.1.14), encoded by SOR2.
- H+ + L-sorbose + NADPH -> pmet_r_5174 in the cytoplasm. D-glucitol:DP+ oxidoreductase (arm), encoded by YF3H_SCHPO or YQ53_SCHPO.
- 7.716e-08 prot_O13908 + pmet_r_5174 -> D-glucitol + NADP(+) in the cytoplasm. D-glucitol:DP+ oxidoreductase (No1), encoded by YF3H_SCHPO.
- D-glucitol [cytoplasm] -> D-glucitol [extracellular]. D-sorbitol transport (reversible), encoded by HXT15 or HXT13 or HXT16 or HXT17.
- D-glucitol [extracellular] -> D-glucitol [cytoplasm]. D-sorbitol transport, encoded by HXT15 or HXT13 or HXT16 or HXT17.
- NADP(+) + L-rhamnose + 9.7125e-08 prot_Q9URX0 -> H+ + NADPH + L-rhamnono-1,4-lactone in the cytoplasm. L-rhamnose:DP+ 1-oxidoreductase (reversible) (No1), encoded by YLX6_SCHPO.
- H+ + NADPH + L-rhamnono-1,4-lactone + 7.716e-08 prot_Q9URX0 -> NADP(+) + L-rhamnose in the cytoplasm. L-rhamnose:DP+ 1-oxidoreductase (No1), encoded by YLX6_SCHPO.
- NAD + L-rhamnose + 9.7125e-08 prot_Q9URX0 -> H+ + NADH + L-rhamnono-1,4-lactone in the cytoplasm. L-rhamnose:D+ 1-oxidoreductase (reversible) (No1), encoded by YLX6_SCHPO.
- H+ + NADH + L-rhamnono-1,4-lactone + 5.5556e-07 prot_Q9URX0 -> NAD + L-rhamnose in the cytoplasm. L-rhamnose:D+ 1-oxidoreductase (No1), encoded by YLX6_SCHPO.
- H+ + NADH + L-rhamnono-1,4-lactone + 5.5556e-07 prot_Q9URX0 -> NAD + L-rhamnofuranose in the cytoplasm. L-rhamnofuranose:D+ 1-oxidoreductase (reversible) (No1), encoded by YLX6_SCHPO.
- NAD + L-rhamnofuranose + 2.6773e-06 prot_Q9URX0 -> H+ + NADH + L-rhamnono-1,4-lactone in the cytoplasm. L-rhamnofuranose:D+ 1-oxidoreductase (No1), encoded by YLX6_SCHPO.
- 7.716e-08 prot_O74628 + pmet_r_5174 -> D-glucitol + NADP(+) in the cytoplasm. D-glucitol:DP+ oxidoreductase (No2), encoded by YQ53_SCHPO.
- 2.6773e-06 prot_O74628 + pmet_r_5174_REV -> H+ + L-sorbose + NADPH in the cytoplasm. D-glucitol:DP+ oxidoreductase (reversible) (No2), encoded by YQ53_SCHPO.
- xylitol [cytoplasm] -> xylitol [extracellular]. xylitol transport (reversible), encoded by HXT15 or FPS1.
- xylitol [extracellular] -> xylitol [cytoplasm]. xylitol transport, encoded by HXT15 or FPS1.
- FMN + H2O + 1.0562e-07 prot_O60172 -> phosphate + riboflavin in the cytoplasm. riboflavin-5-phosphate phosphohydrolase (No1), encoded by DIA3.
- riboflavin [cytoplasm] -> riboflavin [mitochondrion]. riboflavin transport, no gene assigned.
- 0.00019 coenzyme A + 0.00099 riboflavin -> cofactor in the cytoplasm. cofactor pseudoreaction, no gene assigned.
- phosphate + riboflavin + 1.0562e-07 prot_O60172 -> FMN + H2O in the cytoplasm. riboflavin-5-phosphate phosphohydrolase (reversible) (No1), encoded by DIA3.
- glycolaldehyde [cytoplasm] -> glycolaldehyde [mitochondrion]. glycoaldehyde transport, no gene assigned.
- glycolaldehyde [mitochondrion] -> glycolaldehyde [cytoplasm]. glycoaldehyde transport (reversible), no gene assigned.
- glycolaldehyde [cytoplasm] -> glycolaldehyde [extracellular]. glycoaldehyde transport (reversible), no gene assigned.
- glycolaldehyde [extracellular] -> glycolaldehyde [cytoplasm]. glycoaldehyde transport, no gene assigned.
- sulphite [cytoplasm] -> sulphite [extracellular]. sulfite transport, encoded by SSU1.
- sulphite [cytoplasm] -> sulphite [mitochondrion]. sulphite transport, no gene assigned.
- sulphite [mitochondrion] -> sulphite [cytoplasm]. sulphite transport (reversible), no gene assigned.
- H+ + sulphite + thiocyanate -> pmet_r_4326_REV in the mitochondrion. thiosulfate:cyanide sulfurtranserase (reversible) (arm), encoded by TUM1 or RDL1 or RDL2.
- 5.2312e-08 prot_Q9USJ1 [cytoplasm] + pmet_r_4326_REV [mitochondrion] -> hydrogen cyanide [mitochondrion] + thiosulfate [mitochondrion]. thiosulfate:cyanide sulfurtranserase (reversible) (No1), encoded by TUM1.
- hydrogen cyanide + thiosulfate -> pmet_r_4326 in the mitochondrion. thiosulfate:cyanide sulfurtranserase (arm), encoded by TUM1 or RDL1 or RDL2.
- pmet_r_4326 [mitochondrion] + 2.4582e-05 prot_Q9USJ1 [cytoplasm] -> H+ [mitochondrion] + sulphite [mitochondrion] + thiocyanate [mitochondrion]. thiosulfate:cyanide sulfurtranserase (No1), encoded by TUM1.
- pmet_r_4326 [mitochondrion] + 2.5961e-05 prot_Q10215 [cytoplasm] -> H+ [mitochondrion] + sulphite [mitochondrion] + thiocyanate [mitochondrion]. thiosulfate:cyanide sulfurtranserase (No2), encoded by RDL2.
- thiosulfate [mitochondrion] -> thiosulfate [cytoplasm]. thiosulfate transport (reversible), no gene assigned.
- thiosulfate [cytoplasm] -> thiosulfate [mitochondrion]. thiosulfate transport, no gene assigned.
- 2 ferrocytochrome c [mitochondrion] + 2 thiosulfate [cytoplasm] -> 2 ferricytochrome c [mitochondrion] + tetrathionate [cytoplasm]. thiosulfate:ferricytochrome-c oxidoreductase (reversible) (EC 1.8.2.2), no gene assigned.
- 2 ferricytochrome c [mitochondrion] + tetrathionate [cytoplasm] -> 2 ferrocytochrome c [mitochondrion] + 2 thiosulfate [cytoplasm]. thiosulfate:ferricytochrome-c oxidoreductase (EC 1.8.2.2), no gene assigned.
- ferrocytochrome c [mitochondrion] + 1.266 H+ [mitochondrion] + 0.25 oxygen [mitochondrion] -> ferricytochrome c [mitochondrion] + 0.633 H+ [cytoplasm] + 0.5 H2O [mitochondrion]. ferrocytochrome-c:oxygen oxidoreductase (EC 1.9.3.1), no gene assigned.
- 2 ferricytochrome c [mitochondrion] + 1.266 H+ [mitochondrion] + ubiquinol-6 [mitochondrion] -> 2 ferrocytochrome c [mitochondrion] + 2.532 H+ [cytoplasm] + ubiquinone-6 [mitochondrion]. ubiquinol:ferricytochrome c reductase (EC 1.10.2.2), no gene assigned.
- thiosulfate [cytoplasm] -> thiosulfate [extracellular]. thiosulfate transport (reversible), no gene assigned.
- thiosulfate [extracellular] -> thiosulfate [cytoplasm]. thiosulfate transport, no gene assigned.
- tetrathionate [cytoplasm] -> tetrathionate [extracellular]. etrathionate transport via diffusion (reversible), no gene assigned.
- tetrathionate [extracellular] -> tetrathionate [cytoplasm]. etrathionate transport via diffusion, no gene assigned.
- 5.144e-06 prot_Q10215 [cytoplasm] + pmet_r_4326_REV [mitochondrion] -> hydrogen cyanide [mitochondrion] + thiosulfate [mitochondrion]. thiosulfate:cyanide sulfurtranserase (reversible) (No2), encoded by RDL2.
- succinate [cytoplasm] -> succinate [extracellular]. succinate transport (reversible), no gene assigned.
- succinate [extracellular] -> succinate [cytoplasm]. succinate transport, no gene assigned.
- fumarate [cytoplasm] -> fumarate [extracellular]. formate transport (reversible), no gene assigned.
- fumarate [extracellular] -> fumarate [cytoplasm]. formate transport, no gene assigned.
- 2-oxoglutarate + putrescine + 4.5612e-05 prot_Q10174 -> 4-aminobutanal + L-glutamate in the cytoplasm. putrescine:2-oxoglutarate aminotransferase (No1), encoded by YAV5_SCHPO.
- 4-aminobutanal [cytoplasm] -> 4-aminobutanal [mitochondrion]. 4-aminobutanal transport, no gene assigned.
- 4-aminobutanal [mitochondrion] -> 4-aminobutanal [cytoplasm]. 4-aminobutanal transport (reversible), no gene assigned.
- 4-aminobutanal + H2O + NAD + 6.5359e-05 prot_O59808 -> gamma-aminobutyrate + 2 H+ + NADH in the cytoplasm. 4-aminobutanal:NAD+ 1-oxidoreductase; 4-aminobutyraldehyde:NAD+ oxidoreductase (No1), encoded by BADH_SCHPO.
- gamma-aminobutyrate [cytoplasm] -> gamma-aminobutyrate [mitochondrion]. 4-aminobutyrate transport, no gene assigned.
- gamma-aminobutyrate [mitochondrion] -> gamma-aminobutyrate [cytoplasm]. 4-aminobutyrate transport (reversible), no gene assigned.
- gamma-aminobutyrate + pyruvate + 3.215e-05 prot_O94562 -> L-alanine + succinic semialdehyde in the cytoplasm. 4-aminobutanoate:pyruvate aminotransferase (No1), encoded by YGD3_SCHPO.
- L-alanine + pimeloyl-CoA -> 8-amino-7-oxononanoate + carbon dioxide + coenzyme A + 4 H+ in the cytoplasm. 8-amino-7-oxononanoate synthase, encoded by YAR069W-A or YHR214W-F.
- H+ [cytoplasm] + L-alanine [cytoplasm] -> H+ [vacuole] + L-alanine [vacuole]. L-alanine transport in via proton symport, no gene assigned.
- H+ [vacuole] + L-alanine [vacuole] -> H+ [cytoplasm] + L-alanine [cytoplasm]. L-alanine transport in via proton symport (reversible), no gene assigned.
- H+ [cytoplasm] + L-alanine [cytoplasm] -> H+ [extracellular] + L-alanine [extracellular]. L-alanine transport (reversible), encoded by BAP2 or AGP1 or BAP3 or GAP1 or TAT2 or PUT4 or DIP5.
- H+ [extracellular] + L-alanine [extracellular] -> H+ [cytoplasm] + L-alanine [cytoplasm]. L-alanine transport, encoded by BAP2 or AGP1 or BAP3 or GAP1 or TAT2 or PUT4 or DIP5.
- L-alanine + 1.812e-07 prot_Q9P5N3 -> D-alanine in the cytoplasm. alanine racemase (No1), encoded by ALR2_SCHPO.